A KEGG organism pathway
Organism: Desulforamulus reducens (Prokaryotes > Bacteria > Clostridia > Desulforamulus)
Projected from a reference pathway through KEGG orthologs, so not all of it need apply to this organism.

Reaction sequence 1:
Step 1: IMP => Xanthosine 5'-phosphate. IMP + NAD+ + H2O <=> Xanthosine 5'-phosphate + NADH + H+ (R01130, EC 1.1.1.205). Catalysed by IMP dehydrogenase: Dred_1906.
Step 2: Xanthosine 5'-phosphate => GMP. ATP + Xanthosine 5'-phosphate + Ammonia <=> AMP + Diphosphate + GMP (R01230, EC 6.3.5.2). Catalysed by GMP synthase (glutamine-hydrolysing): Dred_2375. Alternatively: ATP + Xanthosine 5'-phosphate + L-Glutamine + H2O <=> AMP + Diphosphate + GMP + L-Glutamate (R01231, EC 6.3.5.2). Catalysed by GMP synthase (glutamine-hydrolysing): Dred_2375.
Step 3: GMP <=> GDP. ATP + GMP <=> ADP + GDP (R00332, EC 2.7.4.8). Catalysed by guanylate kinase: Dred_1700.
Step 4: GDP <=> GTP. ATP + GDP <=> ADP + GTP (R00330, EC 2.7.4.6). Catalysed by nucleoside-diphosphate kinase: Dred_0127.

Reaction sequence 2:
Step 1: IMP => N6-(1,2-Dicarboxyethyl)-AMP. GTP + IMP + L-Aspartate <=> GDP + Orthophosphate + N6-(1,2-Dicarboxyethyl)-AMP (R01135, EC 6.3.4.4). Catalysed by adenylosuccinate synthase: Dred_3300.
Step 2: N6-(1,2-Dicarboxyethyl)-AMP => AMP. N6-(1,2-Dicarboxyethyl)-AMP <=> Fumarate + AMP (R01083, EC 4.3.2.2). Catalysed by adenylosuccinate lyase: Dred_2370.
Step 3: AMP <=> ADP. ATP + AMP <=> 2 ADP (R00127, EC 2.7.4.3). Catalysed by adenylate kinase: Dred_1718.
Step 4: ADP <=> ATP. ATP + NDP <=> ADP + Nucleoside triphosphate (R00331, EC 2.7.4.6). Catalysed by nucleoside-diphosphate kinase: Dred_0127.

Reaction sequence 3 (genes listed for only part of it):
Step 1: 5-Phospho-alpha-D-ribose 1-diphosphate + L-Glutamine => 5-Phosphoribosylamine. 5-Phosphoribosylamine + Diphosphate + L-Glutamate <=> L-Glutamine + 5-Phospho-alpha-D-ribose 1-diphosphate + H2O (R01072, EC 2.4.2.14). Catalysed by amidophosphoribosyltransferase: Dred_2365.
Step 2: 5-Phosphoribosylamine => 5'-Phosphoribosylglycinamide. ATP + 5-Phosphoribosylamine + Glycine <=> ADP + Orthophosphate + 5'-Phosphoribosylglycinamide (R04144, EC 6.3.4.13). Catalysed by phosphoribosylamine---glycine ligase: Dred_2361.
Step 3: 5'-Phosphoribosylglycinamide => 5'-Phosphoribosyl-N-formylglycinamide. 10-Formyltetrahydrofolate + 5'-Phosphoribosylglycinamide <=> Tetrahydrofolate + 5'-Phosphoribosyl-N-formylglycinamide (R04325, EC 2.1.2.2). Catalysed by phosphoribosylglycinamide formyltransferase 1: Dred_2363.
Step 4: 5'-Phosphoribosyl-N-formylglycinamide => 2-(Formamido)-N1-(5'-phosphoribosyl)acetamidine. ATP + 5'-Phosphoribosyl-N-formylglycinamide + L-Glutamine + H2O <=> ADP + Orthophosphate + 2-(Formamido)-N1-(5'-phosphoribosyl)acetamidine + L-Glutamate (R04463, EC 6.3.5.3). Catalysed by phosphoribosylformylglycinamidine synthase subunit PurS: Dred_2368; phosphoribosylformylglycinamidine synthase subunit PurQ / glutaminase: Dred_2367; phosphoribosylformylglycinamidine synthase subunit PurL: Dred_2366.
Step 5: 2-(Formamido)-N1-(5'-phosphoribosyl)acetamidine => Aminoimidazole ribotide. ATP + 2-(Formamido)-N1-(5'-phosphoribosyl)acetamidine <=> ADP + Orthophosphate + Aminoimidazole ribotide (R04208, EC 6.3.3.1). Catalysed by phosphoribosylformylglycinamidine cyclo-ligase: Dred_2364.
Step 6: Aminoimidazole ribotide => 5-Carboxyamino-1-(5-phospho-D-ribosyl)imidazole. Reaction R07404. No gene is listed for this step.
Step 7: 5-Carboxyamino-1-(5-phospho-D-ribosyl)imidazole <=> 1-(5-Phospho-D-ribosyl)-5-amino-4-imidazolecarboxylate (R07405, EC 5.4.99.18). Catalysed by 5-(carboxyamino)imidazole ribonucleotide mutase: Dred_2371.
Step 8: 1-(5-Phospho-D-ribosyl)-5-amino-4-imidazolecarboxylate <=> 1-(5'-Phosphoribosyl)-5-amino-4-(N-succinocarboxamide)-imidazole. ATP + 1-(5-Phospho-D-ribosyl)-5-amino-4-imidazolecarboxylate + L-Aspartate <=> ADP + Orthophosphate + 1-(5'-Phosphoribosyl)-5-amino-4-(N-succinocarboxamide)-imidazole (R04591, EC 6.3.2.6). Catalysed by phosphoribosylaminoimidazole-succinocarboxamide synthase: Dred_2369.
Step 9: 1-(5'-Phosphoribosyl)-5-amino-4-(N-succinocarboxamide)-imidazole <=> 1-(5'-Phosphoribosyl)-5-amino-4-imidazolecarboxamide. 1-(5'-Phosphoribosyl)-5-amino-4-(N-succinocarboxamide)-imidazole <=> Fumarate + 1-(5'-Phosphoribosyl)-5-amino-4-imidazolecarboxamide (R04559, EC 4.3.2.2). Catalysed by adenylosuccinate lyase: Dred_2370.
Step 10: 1-(5'-Phosphoribosyl)-5-amino-4-imidazolecarboxamide => 1-(5'-Phosphoribosyl)-5-formamido-4-imidazolecarboxamide. 10-Formyltetrahydrofolate + 1-(5'-Phosphoribosyl)-5-amino-4-imidazolecarboxamide <=> Tetrahydrofolate + 1-(5'-Phosphoribosyl)-5-formamido-4-imidazolecarboxamide (R04560, EC 2.1.2.3). Catalysed by phosphoribosylaminoimidazolecarboxamide formyltransferase / IMP cyclohydrolase: Dred_2362.
Step 11: 1-(5'-Phosphoribosyl)-5-formamido-4-imidazolecarboxamide <=> IMP. IMP + H2O <=> 1-(5'-Phosphoribosyl)-5-formamido-4-imidazolecarboxamide (R01127, EC 3.5.4.10). Catalysed by phosphoribosylaminoimidazolecarboxamide formyltransferase / IMP cyclohydrolase: Dred_2362.

Reaction sequence 4 (genes listed for only part of it):
Step 1: AMP => IMP. Reaction R00181. No gene is listed for this step.
Step 2: IMP => Inosine. IMP + H2O <=> Inosine + Orthophosphate (R01126, EC 3.1.3.5). Catalysed by 5'/3'-nucleotidase: Dred_1760.
Step 3: From the substrate of step 1: AMP => Adenosine. AMP + H2O <=> Adenosine + Orthophosphate (R00183, EC 3.1.3.5). Catalysed by 5'/3'-nucleotidase: Dred_1760.
Step 4: Adenosine => Inosine. Adenosine + H2O <=> Inosine + Ammonia (R01560, EC 3.5.4.4). Catalysed by purine-nucleoside/S-methyl-5'-thioadenosine phosphorylase / adenosine deaminase: Dred_0706.
Step 5: Inosine <=> Hypoxanthine. Inosine + Orthophosphate <=> Hypoxanthine + alpha-D-Ribose 1-phosphate (R01863, EC 2.4.2.1). Catalysed by purine-nucleoside/S-methyl-5'-thioadenosine phosphorylase / adenosine deaminase: Dred_0706.
Step 6: Hypoxanthine => Xanthine. Reaction R01768 or R01769. No gene is listed for this step.
Step 7: Xanthine => Urate. Reaction R02103 or R02107. No gene is listed for this step.

Reaction sequence 5 (genes listed for only part of it):
Step 1: GMP => Guanosine. GMP + H2O <=> Guanosine + Orthophosphate (R01227, EC 3.1.3.5). Catalysed by 5'/3'-nucleotidase: Dred_1760.
Step 2: Guanosine <=> Guanine. Guanosine + Orthophosphate <=> Guanine + alpha-D-Ribose 1-phosphate (R02147, EC 2.4.2.1). Catalysed by purine-nucleoside/S-methyl-5'-thioadenosine phosphorylase / adenosine deaminase: Dred_0706.
Step 3: Guanine => Xanthine. Reaction R01676. No gene is listed for this step.
Step 4: Xanthine => Urate. Reaction R02103 or R02107. No gene is listed for this step.

Further reactions:
- D-Ribose 5-phosphate => 5-Phospho-alpha-D-ribose 1-diphosphate. ATP + D-Ribose 5-phosphate <=> AMP + 5-Phospho-alpha-D-ribose 1-diphosphate (R01049, EC 2.7.6.1). Catalysed by ribose-phosphate pyrophosphokinase: Dred_0100.
- 1-(5'-Phosphoribosyl)-5-amino-4-imidazolecarboxamide <=> 5-Amino-4-imidazolecarboxyamide. 1-(5'-Phosphoribosyl)-5-amino-4-imidazolecarboxamide + Diphosphate <=> 5-Amino-4-imidazolecarboxyamide + 5-Phospho-alpha-D-ribose 1-diphosphate (R04378, EC 2.4.2.7). Catalysed by adenine phosphoribosyltransferase: Dred_0732.
- Adenine => Hypoxanthine. Adenine + H2O <=> Hypoxanthine + Ammonia (R01244, EC 3.5.4.2). Catalysed by adenine deaminase: Dred_2771.
- Hypoxanthine => IMP. IMP + Diphosphate <=> Hypoxanthine + 5-Phospho-alpha-D-ribose 1-diphosphate (R01132, EC 2.4.2.8). Catalysed by hypoxanthine phosphoribosyltransferase: Dred_2376.
- dAMP <=> dADP. ATP + dAMP <=> ADP + dADP (R01547, EC 2.7.4.3). Catalysed by adenylate kinase: Dred_1718.
- dADP <=> dATP. ATP + dADP <=> ADP + dATP (R01137, EC 2.7.4.6). Catalysed by nucleoside-diphosphate kinase: Dred_0127.
- dAMP <=> Deoxyadenosine. dAMP + H2O <=> Deoxyadenosine + Orthophosphate (R02088, EC 3.1.3.5). Catalysed by 5'/3'-nucleotidase: Dred_1760.
- AMP <=> Adenine. AMP + Diphosphate <=> Adenine + 5-Phospho-alpha-D-ribose 1-diphosphate (R00190, EC 2.4.2.7). Catalysed by adenine phosphoribosyltransferase: Dred_0732.
- Adenosine <=> Adenine. Adenosine + Orthophosphate <=> Adenine + alpha-D-Ribose 1-phosphate (R01561, EC 2.4.2.1). Catalysed by purine-nucleoside/S-methyl-5'-thioadenosine phosphorylase / adenosine deaminase: Dred_0706.
- Xanthine => Xanthosine 5'-phosphate. Xanthosine 5'-phosphate + Diphosphate <=> Xanthine + 5-Phospho-alpha-D-ribose 1-diphosphate (R02142, EC 2.4.2.22, 2.4.2.8). Catalysed by hypoxanthine phosphoribosyltransferase: Dred_2376; xanthine phosphoribosyltransferase: Dred_2173.
- Xanthosine 5'-phosphate => Xanthosine. Xanthosine 5'-phosphate + H2O <=> Xanthosine + Orthophosphate (R02719, EC 3.1.3.5). Catalysed by 5'/3'-nucleotidase: Dred_1760.
- ADP => P1,P4-Bis(5'-adenosyl)tetraphosphate. ADP + ATP <=> Orthophosphate + P1,P4-Bis(5'-adenosyl)tetraphosphate (R00126, EC 2.7.7.53). Catalysed by ATP adenylyltransferase: Dred_2520.
- ATP => 3',5'-Cyclic AMP. ATP <=> 3',5'-Cyclic AMP + Diphosphate (R00089, EC 4.6.1.1). Catalysed by adenylate cyclase: Dred_3090.
- ATP => dATP. ATP + Formate <=> dATP + CO2 + H2O (R11634, EC 1.1.98.6). Catalysed by ribonucleoside-triphosphate reductase (formate): Dred_0693.
- Guanine => GMP. GMP + Diphosphate <=> Guanine + 5-Phospho-alpha-D-ribose 1-diphosphate (R01229, EC 2.4.2.22, 2.4.2.8). Catalysed by hypoxanthine phosphoribosyltransferase: Dred_2376; xanthine phosphoribosyltransferase: Dred_2173.
- dGDP <=> dGTP. ATP + dGDP <=> ADP + dGTP (R01857, EC 2.7.4.6). Catalysed by nucleoside-diphosphate kinase: Dred_0127.
- dGTP => dGMP. dGTP + H2O <=> dGMP + Diphosphate (R01855, EC 3.6.1.-). Catalysed by XTP/dITP diphosphohydrolase: Dred_2683.
- dGMP <=> Deoxyguanosine. dGMP + H2O <=> Deoxyguanosine + Orthophosphate (R01968, EC 3.1.3.5). Catalysed by 5'/3'-nucleotidase: Dred_1760.
- dGMP <=> dGDP. ATP + dGMP <=> ADP + dGDP (R02090, EC 2.7.4.8). Catalysed by guanylate kinase: Dred_1700.
- N6-Succino-2-amino-2'-deoxyadenylate => dZMP. N6-Succino-2-amino-2'-deoxyadenylate <=> dZMP + Fumarate (R12851, EC 4.3.2.2). Catalysed by adenylosuccinate lyase: Dred_2370.
- dZMP => dZDP. dZMP + ATP <=> dZDP + ADP (R12852, EC 2.7.4.8). Catalysed by guanylate kinase: Dred_1700.
- dZDP => dZTP. dZDP + ATP <=> dZTP + ADP (R12853, EC 2.7.4.6). Catalysed by nucleoside-diphosphate kinase: Dred_0127.
- dGTP => Deoxyguanosine. dGTP + H2O <=> Deoxyguanosine + Triphosphate (R01856, EC 3.1.5.1). Catalysed by dGTPase: Dred_2464.
- GTP => Guanosine 3'-diphosphate 5'-triphosphate. ATP + GTP <=> AMP + Guanosine 3'-diphosphate 5'-triphosphate (R00429, EC 2.7.6.5). Catalysed by GTP diphosphokinase / guanosine-3',5'-bis(diphosphate) 3'-diphosphatase: Dred_0733.
- Guanosine 3'-diphosphate 5'-triphosphate <=> Guanosine 3',5'-bis(diphosphate). Guanosine 3'-diphosphate 5'-triphosphate + H2O <=> Guanosine 3',5'-bis(diphosphate) + Orthophosphate (R03409, EC 3.6.1.11, 3.6.1.40). Catalysed by exopolyphosphatase / guanosine-5'-triphosphate,3'-diphosphate pyrophosphatase: Dred_0123, Dred_1179.
- Guanosine 3',5'-bis(diphosphate) <=> GDP. Guanosine 3',5'-bis(diphosphate) + H2O <=> GDP + Diphosphate (R00336, EC 3.1.7.2). Catalysed by GTP diphosphokinase / guanosine-3',5'-bis(diphosphate) 3'-diphosphatase: Dred_0733.
- GTP => 3',5'-Cyclic GMP. GTP <=> 3',5'-Cyclic GMP + Diphosphate (R00434, EC 4.6.1.1). Catalysed by adenylate cyclase: Dred_3090.
- GTP => dGTP. GTP + Formate <=> dGTP + CO2 + H2O (R11633, EC 1.1.98.6). Catalysed by ribonucleoside-triphosphate reductase (formate): Dred_0693.
- IDP <=> ITP. ATP + IDP <=> ADP + ITP (R00722, EC 2.7.4.6). Catalysed by nucleoside-diphosphate kinase: Dred_0127.
- ITP => IMP. ITP + H2O <=> IMP + Diphosphate (R00720, EC 3.6.1.66). Catalysed by XTP/dITP diphosphohydrolase: Dred_2683.
- ADP-ribose => D-Ribose 5-phosphate. ADP-ribose + H2O <=> AMP + D-Ribose 5-phosphate (R01054, EC 3.6.1.13, 3.6.1.-). Catalysed by ADP-ribose diphosphatase: Dred_1901.
- alpha-D-Ribose 1-phosphate <=> D-Ribose 5-phosphate (R01057, EC 5.4.2.2, 5.4.2.7). Catalysed by phosphopentomutase: Dred_1100; phosphomannomutase / phosphoglucomutase: Dred_1398.
- XTP => Xanthosine 5'-phosphate. XTP + H2O <=> Xanthosine 5'-phosphate + Diphosphate (R02720, EC 3.6.1.66). Catalysed by XTP/dITP diphosphohydrolase: Dred_2683.
- dIDP <=> dITP. ATP + dIDP <=> ADP + dITP (R03530, EC 2.7.4.6). Catalysed by nucleoside-diphosphate kinase: Dred_0127.
- dITP => 2'-Deoxyinosine 5'-phosphate. dITP + H2O <=> 2'-Deoxyinosine 5'-phosphate + Diphosphate (R03531, EC 3.6.1.66). Catalysed by XTP/dITP diphosphohydrolase: Dred_2683.
- 2',3'-Cyclic AMP => 3'-AMP. 2',3'-Cyclic AMP + H2O <=> 3'-AMP (R03537, EC 3.1.4.16). Catalysed by 2',3'-cyclic-nucleotide 2'-phosphodiesterase: Dred_1917.
- 3'-AMP => Adenosine. 3'-AMP + H2O <=> Adenosine + Orthophosphate (R01562, EC 3.1.3.6). Catalysed by 5'/3'-nucleotidase: Dred_1760.
- 2',3'-Cyclic GMP => Guanosine 3'-phosphate. 2',3'-Cyclic GMP + H2O <=> Guanosine 3'-phosphate (R05135, EC 3.1.4.16). Catalysed by 2',3'-cyclic-nucleotide 2'-phosphodiesterase: Dred_1917.
- Guanosine 3'-phosphate => Guanosine. Guanosine 3'-phosphate + H2O <=> Guanosine + Orthophosphate (R02148, EC 3.1.3.6). Catalysed by 5'/3'-nucleotidase: Dred_1760.
- Sulfate => Adenylyl sulfate. ATP + Sulfate <=> Diphosphate + Adenylyl sulfate (R00529, EC 2.7.7.4). Catalysed by sulfate adenylyltransferase: Dred_0635.
- Adenylyl sulfate => P1,P4-Bis(5'-adenosyl)tetraphosphate. Adenylyl sulfate + ATP <=> Sulfate + P1,P4-Bis(5'-adenosyl)tetraphosphate (R01618, EC 2.7.7.53). Catalysed by ATP adenylyltransferase: Dred_2520.

Compounds on the reference map, across all species:
ATP; ADP; CO2; Ammonia; AMP; GDP; Glycine; DNA; GTP; RNA; Glyoxylate; 3'-Phosphoadenylyl sulfate; Adenosine 3',5'-bisphosphate; Sulfate; L-Glutamine; ITP; Urea; IDP; D-Ribose 5-phosphate; 5-Phospho-alpha-D-ribose 1-diphosphate; IMP; dATP; GMP; Adenine; Carbamoyl phosphate; dADP; Oxalate; Adenosine; Adenylyl sulfate; Guanine; Hypoxanthine; dGTP; HCO3-; Inosine; ADP-ribose; Deoxyguanosine; dAMP; dGDP; dGMP; Urate; Xanthine; Guanosine; Allantoate; Deoxyadenosine; 3',5'-Cyclic AMP; (S)-Ureidoglycolate; alpha-D-Ribose 1-phosphate; Xanthosine 5'-phosphate; XTP; Oxalureate; 3',5'-Cyclic GMP; Guanosine 3',5'-bis(diphosphate); P1,P4-Bis(5'-adenosyl)tetraphosphate; P1,P4-Bis(5'-guanosyl) tetraphosphate; dIDP; dITP; 3'-AMP; Oxamate; Xanthosine; (S)-Ureidoglycine; (R)(-)-Allantoin; (S)-Allantoin; 2',3'-Cyclic AMP; N-Formiminoglycine; 5-Phosphoribosylamine; Aminoimidazole ribotide; Adenosine tetraphosphate; Inosine 5'-tetraphosphate; N6-(1,2-Dicarboxyethyl)-AMP; 5'-Phosphoribosylglycinamide; 5-Amino-4-imidazolecarboxyamide; 5'-Phosphoribosyl-N-formylglycinamide; P1,P4-Bis(5'-xanthosyl) tetraphosphate; Guanosine 3'-diphosphate 5'-triphosphate; 2-(Formamido)-N1-(5'-phosphoribosyl)acetamidine; 1-(5'-Phosphoribosyl)-5-amino-4-imidazolecarboxamide; 1-(5'-Phosphoribosyl)-5-formamido-4-imidazolecarboxamide; 1-(5-Phospho-D-ribosyl)-5-amino-4-imidazolecarboxylate; 1-(5'-Phosphoribosyl)-5-amino-4-(N-succinocarboxamide)-imidazole; 5-Aminoimidazole; Deoxyinosine; Urate-3-ribonucleoside; 5-Ureido-4-imidazole carboxylate; 5-Amino-4-imidazole carboxylate; Acetyl adenylate; Guanosine 3'-phosphate; 2',3'-Cyclic GMP; Imidazolone; 2'-Deoxyinosine 5'-phosphate; P1,P3-Bis(5'-adenosyl) triphosphate; 5'-Benzoylphosphoadenosine; 5'-Butyrylphosphoinosine; 5-Hydroxyisourate; 5-Hydroxy-2-oxo-4-ureido-2,5-dihydro-1H-imidazole-5-carboxylate; 5-Carboxyamino-1-(5-phospho-D-ribosyl)imidazole; N6-Succino-2-amino-2'-deoxyadenylate; dZMP; dZDP; dZTP; 8-Hydroxyadenine; 2,8-Dihydroxyadenine

Name of this pathway: Purine metabolism - Desulforamulus reducens
KEGG pathway drm00230
Class: Metabolism > Nucleotide metabolism

Modules complete in this genome:
- Adenine ribonucleotide biosynthesis, IMP => ADP,ATP (M00049)
- Guanine ribonucleotide biosynthesis, IMP => GDP,GTP (M00050)
- PRPP biosynthesis, ribose-5P => PRPP (M00005)

Related pathways:
- Pentose phosphate pathway; Arginine biosynthesis; Alanine, aspartate and glutamate metabolism; Glycine, serine and threonine metabolism; Histidine metabolism; Glyoxylate and dicarboxylate metabolism; Thiamine metabolism; Riboflavin metabolism; Folate biosynthesis
